Thyroid hormone biosynthesis in Chanos chanos

Class: Hormone biosynthesis. Proteins placed by automatic annotation (unreviewed entries).

Member: NAD(P)H oxidase (H2O2-forming) (EC 1.6.3.1). Genes: duox (A0A6J2UPG2)
  NADH + O2 + H(+) = H2O2 + NAD(+) [RHEA:11264]
  NADPH + O2 + H(+) = H2O2 + NADP(+) [RHEA:11260]
